Inositol phosphate metabolism - Streptococcus ruminicola
KEGG pathway srum00562
Organism: Streptococcus ruminicola (Prokaryotes > Bacteria > Bacilli > Streptococcus)
Derived from the reference map by orthology, which does not show that the pathway is active here.
Class: Metabolism > Carbohydrate metabolism

Reactions
1D-myo-Inositol 3-phosphate => myo-Inositol. 1D-myo-Inositol 3-phosphate + H2O <=> myo-Inositol + Orthophosphate (R01187, EC 3.1.3.25). Catalysed by myo-inositol-1(or 4)-monophosphatase: GPZ88_09235.
Inositol 1-phosphate => myo-Inositol. Inositol 1-phosphate + H2O <=> myo-Inositol + Orthophosphate (R01185, EC 3.1.3.25). Catalysed by myo-inositol-1(or 4)-monophosphatase: GPZ88_09235.
Glycerone phosphate => D-Glyceraldehyde 3-phosphate. D-Glyceraldehyde 3-phosphate <=> Glycerone phosphate (R01015, EC 5.3.1.1). Catalysed by triosephosphate isomerase (TIM): GPZ88_01525.
myo-Inositol 4-phosphate => myo-Inositol. myo-Inositol 4-phosphate + H2O <=> myo-Inositol + Orthophosphate (R01186, EC 3.1.3.25). Catalysed by myo-inositol-1(or 4)-monophosphatase: GPZ88_09235.
scyllo-Inositol <=> 2,4,6/3,5-Pentahydroxycyclohexanone. scyllo-Inositol + NADP+ <=> 2,4,6/3,5-Pentahydroxycyclohexanone + NADPH + H+ (R09954, EC 1.1.1.-). Catalysed by scyllo-inositol 2-dehydrogenase (NADP+): GPZ88_02025.
